One subsystem of Chlorella Ohadii GEM (fayazsoleymani/c_ohadii_GEM), a genome-scale metabolic model of Chlorella ohadii: 4 reactions and 1 gene.

1. oleate desaturase
   2 Ferrocytochrome b5 + [GP0201] PE(18:0/18:1(9Z)) + 2 H+ + oxygen -> 2 Ferricytochrome b5 + [GP0201] PE(18:0/18:2(9Z,12Z)) + 2 H2O  (endoplasmicReticulum)
   Genes: KAI7844594.1

2. acyl-lipid omega-13 desaturase
   2 Ferrocytochrome b5 + [GP0201] PE(18:0/18:2(9Z,12Z)) + 2 H+ + oxygen -> 2 Ferricytochrome b5 + [GP0201] PE(18:0/18:3(5Z,9Z,12Z)) + 2 H2O  (endoplasmicReticulum)

3. oleate desaturase
   2 Ferrocytochrome b5 + [GP0201] PE(18:1(9Z)/18:1(9Z)) + 2 H+ + oxygen -> 2 Ferricytochrome b5 + [GP0201] PE(18:1(9Z)/18:2(9Z,12Z)) + 2 H2O  (endoplasmicReticulum)
   Genes: KAI7844594.1

4. acyl-lipid omega-13 desaturase
   2 Ferrocytochrome b5 + [GP0201] PE(18:1(9Z)/18:2(9Z,12Z)) + 2 H+ + oxygen -> 2 Ferricytochrome b5 + [GP0201] PE(18:1(9Z)/18:3(5Z,9Z,12Z)) + 2 H2O  (endoplasmicReticulum)

Subsystem: acyl editing